Pathway: Steroid degradation - Deinococcus peraridilitoris
KEGG pathway dpd00984
Organism: Deinococcus peraridilitoris (Prokaryotes > Bacteria > Deinococcota > Deinococcus)
Derived from the reference map by orthology, which does not show that the pathway is active here.
Only part of this genome's gene assignments is listed here.
Class: Metabolism > Xenobiotics biodegradation and metabolism

Reactions
3-[(3aS,4S,5R,7aS)-5-Hydroxy-7a-methyl-1-oxooctahydro-1H-inden-4-yl]-3-oxopropanoyl-CoA => Acetyl-CoA + (3aS,4S,5R,7aS)-5-Hydroxy-7a-methyl-1-oxooctahydro-1H-indene-4-carboxyl-CoA. 3-[(3aS,4S,5R,7aS)-5-Hydroxy-7a-methyl-1-oxooctahydro-1H-inden-4-yl]-3-oxopropanoyl-CoA + CoA <=> (3aS,4S,5R,7aS)-5-Hydroxy-7a-methyl-1-oxooctahydro-1H-indene-4-carboxyl-CoA + Acetyl-CoA (R13479, EC 2.3.1.16). Catalysed by acetyl-CoA acyltransferase: Deipe_3798.
9-Carboxy-6-methyl-3,7-dioxononanoyl-CoA => Acetyl-CoA + 7-Carboxy-4-methyl-5-oxoheptanoyl-CoA. 9-Carboxy-6-methyl-3,7-dioxononanoyl-CoA + CoA <=> 7-Carboxy-4-methyl-5-oxoheptanoyl-CoA + Acetyl-CoA (R13483, EC 2.3.1.16). Catalysed by acetyl-CoA acyltransferase: Deipe_3798.
3,24-Dioxocholest-4-en-26-oyl-CoA => Propanoyl-CoA + 3-Oxochol-4-en-24-oyl-CoA. 3,24-Dioxocholest-4-en-26-oyl-CoA + CoA <=> 3-Oxochol-4-en-24-oyl-CoA + Propanoyl-CoA (R13467, EC 2.3.1.16). Catalysed by acetyl-CoA acyltransferase: Deipe_3798.
3,22-Dioxochol-4-en-24-oyl-CoA => Acetyl-CoA + 3-Oxopregnene-20-carboxyl-CoA. 3,22-Dioxochol-4-en-24-oyl-CoA + CoA <=> 3-Oxopregnene-20-carboxyl-CoA + Acetyl-CoA (R13471, EC 2.3.1.16). Catalysed by acetyl-CoA acyltransferase: Deipe_3798.
